Phytohormone action > brassinosteroid > conjugation and degradation > brassinosteroid hydroxylase (CYP72B)
Sequoiadendron giganteum, MapMan bin assignment (PLAZA 5.0)

Identifier: 11.3.3.2
Parent bin: Phytohormone action > brassinosteroid > conjugation and degradation

Genes assigned to this bin (2):
- SEGI_08527
- SEGI_41119
